Selenocompound metabolism - Candidatus Methylopumilus turicensis
KEGG pathway mbac00450
Organism: Candidatus Methylopumilus turicensis (Prokaryotes > Bacteria > Betaproteobacteria > Methylopumilus)
The steps and any description are KEGG's general ones. This genome's genes are matched to them by orthology.
Class: Metabolism > Metabolism of other amino acids

## Reactions
- Selenate => Adenylyl selenate. ATP + Selenate <=> Diphosphate + Adenylyl selenate (R04929, EC 2.7.7.4). Catalysed by sulfate adenylyltransferase subunit 1: cysN (BN1209_0763); sulfate adenylyltransferase subunit 2: cysD (BN1209_0764).
- L-Selenocystathionine => Selenohomocysteine. L-Selenocystathionine + H2O <=> Selenohomocysteine + Ammonia + Pyruvate (R04941, EC 4.4.1.13). Catalysed by cysteine-S-conjugate beta-lyase: BN1209_1406.
- Selenohomocysteine => L-Selenomethionine. Selenohomocysteine + 5-Methyltetrahydropteroyltri-L-glutamate <=> L-Selenomethionine + Tetrahydropteroyltri-L-glutamate (R09365, EC 2.1.1.13). Catalysed by 5-methyltetrahydrofolate--homocysteine methyltransferase: metH (BN1209_1712).
- L-Selenomethionine => Selenomethionyl-tRNA(Met). ATP + L-Selenomethionine + tRNA(Met) <=> AMP + Diphosphate + Selenomethionyl-tRNA(Met) (R04773, EC 6.1.1.10). Catalysed by methionyl-tRNA synthetase: metG (BN1209_0584).
- Selenite => Hydrogen selenide. Hydrogen selenide + 3 NADP+ + 3 H2O <=> Selenite + 3 NADPH + 5 H+ (R03596, EC 1.8.1.9). Catalysed by thioredoxin reductase (NADPH): trxB (BN1209_0683).
- Methylselenic acid => Methaneselenol. 2 NADPH + 2 H+ + Methylselenic acid <=> 2 NADP+ + 2 H2O + Methaneselenol (R09372, EC 1.8.1.9). Catalysed by thioredoxin reductase (NADPH): trxB.
